One subsystem of KBase model GCF_000389965.1, a genome-scale metabolic model of Actinoplanes sp. N902-109: 6 reactions and 15 genes.
The model file names no subsystems; reactions are grouped by the subsystem or pathway that their identifiers have in BiGG, VMH, KEGG or MetaCyc, so a group may be only a fragment of its pathway.

- NADP + 5-Methyltetrahydrofolate <=> NADPH + H+ + 5-10-Methylenetetrahydrofolate in the cytosol. 5-methyltetrahydrofolate:NADP+ oxidoreductase (EC 1.5.1.20), encoded by L083_RS14755 and L083_RS09680 and L083_RS34625 and L083_RS12170.
- NADP + 5-10-Methylenetetrahydrofolate <=> NADPH + 5-10-Methenyltetrahydrofolate in the cytosol. 5,10-methylenetetrahydrofolate:NADP+ oxidoreductase (EC 1.5.1.5), encoded by L083_RS23535.
- H2O + 5-10-Methenyltetrahydrofolate <=> H+ + 10-Formyltetrahydrofolate in the cytosol. 5,10-Methenyltetrahydrofolate 5-hydrolase(decyclizing) (EC 3.5.4.9), encoded by L083_RS23535.
- NAD + 5-Methyltetrahydrofolate <=> NADH + H+ + 5-10-Methylenetetrahydrofolate in the cytosol. 5-methyltetrahydrofolate:NAD+ oxidoreductase (EC 1.5.1.20), encoded by L083_RS14755 and L083_RS09680 and L083_RS34625 and L083_RS12170.
- NADP + Tetrahydrofolate <=> NADPH + H+ + Dihydrofolate in the cytosol. 5,6,7,8-Tetrahydrofolate:NADP+ oxidoreductase (EC 1.5.1.3), encoded by L083_RS08120 and L083_RS21930 and L083_RS01450 and L083_RS08745 and L083_RS32345 and L083_RS10150 and L083_RS31730 and L083_RS06155 and L083_RS01455 and L083_RS15695.
- NADP + Dihydrofolate <=> NADPH + H+ + Folate in the cytosol. Dihydrofolate:NADP+ oxidoreductase (EC 1.5.1.3), encoded by L083_RS08120 and L083_RS21930 and L083_RS01450 and L083_RS08745 and L083_RS32345 and L083_RS10150 and L083_RS31730 and L083_RS06155 and L083_RS01455 and L083_RS15695.

Genes: L083_RS14755, L083_RS09680, L083_RS34625, L083_RS12170, L083_RS23535, L083_RS08120, L083_RS21930, L083_RS01450, L083_RS08745, L083_RS32345, L083_RS10150, L083_RS31730, L083_RS06155, L083_RS01455, L083_RS15695

Subsystem: One carbon pool by folate